Organism: Paraburkholderia franconis. Proteins placed by automatic annotation (unreviewed entries).

Sub-pathway: (R)-lactate from methylglyoxal
Step 1 of 2: lactoylglutathione lyase (EC 4.4.1.5). Genes: gloA (GCT13_03950, A0A7X1N6B9)
  (R)-S-lactoylglutathione = methylglyoxal + glutathione [RHEA:19069]
Step 2 of 2: hydroxyacylglutathione hydrolase (EC 3.1.2.6). Genes: gloB (GCT13_09015, A0A7X1TF81)
  an S-(2-hydroxyacyl)glutathione + H2O = a 2-hydroxy carboxylate + glutathione + H(+) [RHEA:21864]

Pathway: methylglyoxal degradation (secondary metabolite metabolism) in Paraburkholderia franconis.
